A KEGG organism pathway
Organism: Chryseobacterium indoltheticum (Prokaryotes > Bacteria > Bacteroidota > Chryseobacterium)
Derived from the reference map by orthology, which does not show that the pathway is active here.

Reaction sequence 1 (genes listed for only part of it)
1) Acetyl-CoA => Pyruvate. Reaction R01196 or R10866. No gene is listed for this step.
2) Pyruvate => Phosphoenolpyruvate. ATP + Pyruvate + H2O <=> AMP + Phosphoenolpyruvate + Orthophosphate (R00199, EC 2.7.9.2). Catalysed by pyruvate, water dikinase: EG358_14085.
3) Phosphoenolpyruvate => Oxaloacetate. Orthophosphate + Oxaloacetate <=> H2O + Phosphoenolpyruvate + CO2 (R00345, EC 4.1.1.31). Catalysed by phosphoenolpyruvate carboxylase: EG358_10560.
4) Oxaloacetate => (S)-Malate. (S)-Malate + NAD+ <=> Oxaloacetate + NADH + H+ (R00342, EC 1.1.1.37). Catalysed by malate dehydrogenase: EG358_15620.
5) (S)-Malate <=> Fumarate. (S)-Malate <=> Fumarate + H2O (R01082, EC 4.2.1.2). Catalysed by fumarate hydratase, class I: EG358_02350; fumarate hydratase, class II: fumC (EG358_02345).
6) Fumarate <=> Succinate. Quinone + Succinate <=> Hydroquinone + Fumarate (R02164, EC 1.3.5.1). Catalysed by succinate dehydrogenase flavoprotein subunit: EG358_18845; succinate dehydrogenase iron-sulfur subunit: EG358_18840; succinate dehydrogenase cytochrome b subunit: EG358_18850.
7) Succinate => Succinyl-CoA. ATP + Succinate + CoA <=> ADP + Orthophosphate + Succinyl-CoA (R00405, EC 6.2.1.5). Catalysed by succinyl-CoA synthetase alpha subunit: sucD (EG358_16020); succinyl-CoA synthetase beta subunit: EG358_18060.
8) Succinyl-CoA => 2-Oxoglutarate. Reaction R01197. No gene is listed for this step.
9) 2-Oxoglutarate => Isocitrate. Isocitrate + NADP+ <=> 2-Oxoglutarate + CO2 + NADPH + H+ (R00267, EC 1.1.1.42). Catalysed by isocitrate dehydrogenase: EG358_09795.
10) Isocitrate => cis-Aconitate. Isocitrate <=> cis-Aconitate + H2O (R01900, EC 4.2.1.3). Catalysed by aconitate hydratase 2 / 2-methylisocitrate dehydratase: EG358_00340; aconitate hydratase A / 2-methylisocitrate dehydratase: EG358_00345.
11) cis-Aconitate => Citrate. Citrate <=> cis-Aconitate + H2O (R01325, EC 4.2.1.3). Catalysed by aconitate hydratase 2 / 2-methylisocitrate dehydratase: EG358_00340; aconitate hydratase A / 2-methylisocitrate dehydratase: EG358_00345.
12) Citrate => (3S)-Citryl-CoA. Reaction R01322. No gene is listed for this step.
13) (3S)-Citryl-CoA => Oxaloacetate + Acetyl-CoA. Reaction R00354. No gene is listed for this step.

Further reactions
- Acetyl-CoA => Malonyl-CoA. ATP + Acetyl-CoA + HCO3- <=> ADP + Orthophosphate + Malonyl-CoA (R00742, EC 6.4.1.2). Catalysed by acetyl-CoA carboxylase, biotin carboxylase subunit: accC (EG358_19160); acetyl-CoA carboxylase carboxyl transferase subunit alpha: EG358_19245; acetyl-CoA carboxylase carboxyl transferase subunit beta: accD (EG358_01780); acetyl-CoA carboxylase biotin carboxyl carrier protein: accB (EG358_19155).
- (S)-Methylmalonyl-CoA => (R)-Methylmalonyl-CoA. (R)-Methylmalonyl-CoA <=> (S)-Methylmalonyl-CoA (R02765, EC 5.1.99.1). Catalysed by methylmalonyl-CoA/ethylmalonyl-CoA epimerase: mce (EG358_04485).
- (R)-Methylmalonyl-CoA <=> Succinyl-CoA (R00833, EC 5.4.99.2). Catalysed by methylmalonyl-CoA mutase: EG358_00680, EG358_13090.
- Acetoacetyl-CoA => Acetyl-CoA. 2 Acetyl-CoA <=> CoA + Acetoacetyl-CoA (R00238, EC 2.3.1.9). Catalysed by acetyl-CoA C-acetyltransferase: EG358_13010.
- 10-Formyltetrahydrofolate => 5,10-Methenyltetrahydrofolate. 5,10-Methenyltetrahydrofolate + H2O <=> 10-Formyltetrahydrofolate + H+ (R01655, EC 3.5.4.9). Catalysed by methylenetetrahydrofolate dehydrogenase (NADP+) / methenyltetrahydrofolate cyclohydrolase: EG358_00580.
- 5,10-Methenyltetrahydrofolate => 5,10-Methylenetetrahydrofolate. 5,10-Methylenetetrahydrofolate + NADP+ <=> 5,10-Methenyltetrahydrofolate + NADPH (R01220, EC 1.5.1.5). Catalysed by methylenetetrahydrofolate dehydrogenase (NADP+) / methenyltetrahydrofolate cyclohydrolase: EG358_00580.
- 5,10-Methylenetetrahydrofolate => 5-Methyltetrahydrofolate. 5-Methyltetrahydrofolate + NAD+ <=> 5,10-Methylenetetrahydrofolate + NADH + H+ (R07168, EC 1.5.1.54). Catalysed by methylenetetrahydrofolate reductase (NADH): metF (EG358_03820).

This pathway is Carbon fixation pathways in prokaryotes - Chryseobacterium indoltheticum.
KEGG pathway cil00720
Class: Metabolism > Energy metabolism

Carbon fixation is an important pathway for autotrophs living in various environments. Plants and cyanobacteria fix CO2 as organic compounds using solar energy mainly by the reductive pentose phosphate cycle (also called Calvin cycle, Calvin-Benson cycle, or Calvin-Benson-Bassham cycle). There are, at least, five additional carbon fixation pathways known to exist in autotrophic bacteria and archaea, which differ in reducing compounds, energy source, and oxygen sensitivity of enzymes. (i) The reductive citric acid cycle (Arnon-Buchanan cycle) is found in microaerophiles and anaerobes, such as green sulfur bacteria. In one complete turn of this cycle, four molecules of CO2 are fixed by the enzymes that are sensitive to oxygen, resulting in the production of one molecule of oxaloacetate, which is itself an intermediate of the cycle. (ii) The reductive acetyl-CoA pathway (Wood-Ljungdahl pathway) is found in strictly anaerobic bacteria and archaea (Proteobacteria, Planctomycetes, Spirochaetes, and Euryarchaeota), some of which are methane-forming. A bifunctional enzyme, carbon monoxide dehydrogenase/acetyl-CoA synthase, catalyzes the reactions from CO2 to CO and from CO2 to a methyl group, and then to generate acetyl-CoA. (iii) The 3-hydroxypropionate bicycle is found in some green non-sulphur bacteria of the family Chloroflexaceae. In one complete turn of this bicycle, three molecules of bicarbonate are converted into one molecule of pyruvate. In addition, this bicycle provides the secondary benefit of useful intermediates for biosynthesis: acetyl-CoA, glyoxylate, and succinyl-CoA. (iv) The hydroxypropionate-hydroxybutyrate cycle is found in aerobic Crenarchaeota, Acidianus, Metallosphaera, and Sulfolobales. Some of the intermediates and the carboxylation reactions are the same as in the 3-hydroxypropionate bicycle. One complete turn of this cycle generates two molecules of acetyl-CoA, one of which is reutilized in the the cycle and the other is removed for cell material biosynthesis. (v) The dicarboxylate-hydroxybutyrate cycle was named after its intermediates: succinate (a kind of dicarboxylate) and hydroxybutyrate. This cycle has been found only in Ignicoccus hospitals, a strictly anaerobic hyperthermophilic archaea. Recent genome study suggests that this cycle may exist in Desulfurococcales (to which Ignicoccus belongs) and Thermoproteales (a taxon close to the origin of archaea). The first half of the cycle, from acetyl-CoA to succinate-CoA, corresponds to the reductive citric acid cycle and the latter half of the cycle, from succinate-CoA to two molecules of acetyl-CoA, corresponds to the hydroxypropionate-hydroxybutyrate cycle.
